# Mismatch repair - Methylobacterium brachiatum
KEGG pathway mbrc03430
Organism: Methylobacterium brachiatum (Prokaryotes > Bacteria > Alphaproteobacteria > Methylobacterium)
Projected from a reference pathway through KEGG orthologs, so not all of it need apply to this organism.
Only part of this genome's gene assignments is listed here.
Class: Genetic Information Processing > Replication and repair

DNA mismatch repair (MMR) is a highly conserved biological pathway that plays a key role in maintaining genomic stability. MMR corrects DNA mismatches generated during DNA replication, thereby preventing mutations from becoming permanent in dividing cells. MMR also suppresses homologous recombination and was recently shown to play a role in DNA damage signaling. Defects in MMR are associated with genome-wide instability, predisposition to certain types of cancer including HNPCC, resistance to certain chemotherapeutic agents, and abnormalities in meiosis and sterility in mammalian systems. The Escherichia coli MMR pathway has been extensively studied and is well characterized. In E. coli, the mismatch-activated MutS-MutL-ATP complex licenses MutH to incise the nearest unmethylated GATC sequence. UvrD and an exonuclease generate a gap. This gap is filled by pol III and DNA ligase. The GATC sites are then methylated by Dam. Several human MMR proteins have been identified based on their homology to E. coli MMR proteins. These include human homologs of MutS and MutL. Although E. coli MutS and MutL proteins are homodimers, human MutS and MutL homologs are heterodimers. The role of hemimethylated dGATC sites as a signal for strand discrimination is not conserved from E. coli to human. Human MMR is presumed to be nick-directed in vivo, and is thought to discriminate daughter and template strands using a strand-specific nick.

## Genes
  mutS (EBB05_11505): DNA mismatch repair protein MutS [K03555]
  mutL (EBB05_00280): DNA mismatch repair protein MutL [K03572]
  recJ (EBB05_14500): single-stranded-DNA-specific exonuclease [K07462; EC 3.1.-.-]
